CTP biosynthesis via salvage pathway in Hoylesella enoeca

Class: Pyrimidine metabolism. Proteins placed by automatic annotation (unreviewed entries).

Sub-pathway: CTP from cytidine
Step 1 of 3: uridine/cytidine kinase (EC 2.7.1.48). Genes: AS203_04540 (A0A0S2KK34)
  uridine + ATP = UMP + ADP + H(+) [RHEA:16825]
  cytidine + ATP = CMP + ADP + H(+) [RHEA:24674]
